Pathway: Phosphonate and phosphinate metabolism - Apteryx rowi (Okarito brown kiwi)
KEGG pathway arow00440
Organism: Apteryx rowi (Okarito brown kiwi) (Eukaryotes > Animals > Birds > Palaeognathae)
Genes are placed on KEGG's reference pathway by orthology. The organism may not use every step.
Class: Metabolism > Metabolism of other amino acids

## Reactions
  2-Aminoethylphosphonate => CMP-2-aminoethylphosphonate. CTP + 2-Aminoethylphosphonate <=> Diphosphate + CMP-2-aminoethylphosphonate (R04247, EC 2.7.7.14). Catalysed by ethanolamine-phosphate cytidylyltransferase: PCYT2 (112974757).
  CMP-2-aminoethylphosphonate => Diacylglyceryl-2-aminoethylphosphonate. CMP-2-aminoethylphosphonate + 1,2-Diacyl-sn-glycerol <=> CMP + Diacylglyceryl-2-aminoethylphosphonate (R04920, EC 2.7.8.1). Catalysed by ethanolaminephosphotransferase: 112965441, SELENOI (112962126); choline/ethanolamine phosphotransferase: CEPT1 (112965104).
  N-Trimethyl-2-aminoethylphosphonate => CMP-N-trimethyl-2-aminoethylphosphonate. CTP + N-Trimethyl-2-aminoethylphosphonate <=> Diphosphate + CMP-N-trimethyl-2-aminoethylphosphonate (R02590, EC 2.7.7.15). Catalysed by choline-phosphate cytidylyltransferase: PCYT1B (112970727), PCYT1A (112968528).
  CMP-N-trimethyl-2-aminoethylphosphonate => Diacylglyceryl-N-trimethyl-2-aminoethylphosphonate. CMP-N-trimethyl-2-aminoethylphosphonate + 1,2-Diacyl-sn-glycerol <=> CMP + Diacylglyceryl-N-trimethyl-2-aminoethylphosphonate (R04922, EC 2.7.8.2). Catalysed by diacylglycerol cholinephosphotransferase: CHPT1 (112974685); choline/ethanolamine phosphotransferase: CEPT1.
